Organism: Calamus simplicifolius
Source: MapMan bin assignment (PLAZA 5.0)

Genes assigned to this bin (1):
- CALSI_Maker00002190

MapMan bin: Protein homeostasis > ubiquitin-proteasome system > ubiquitin-fold protein conjugation > ubiquitin conjugation (ubiquitylation) > ubiquitin-ligase E3 activities > RBR-type E3 ligase activities > E3 ubiquitin ligase (RBR-Helicase)
Identifier: 19.2.2.1.4.4.3
Parent bin: Protein homeostasis > ubiquitin-proteasome system > ubiquitin-fold protein conjugation > ubiquitin conjugation (ubiquitylation) > ubiquitin-ligase E3 activities > RBR-type E3 ligase activities
